Pathway: Pinene, camphor and geraniol degradation - Stenotrophomonas aracearum
KEGG pathway sarc00907
Organism: Stenotrophomonas aracearum (Prokaryotes > Bacteria > other Gammaproteobacteria > Stenotrophomonas)
Genes are placed on KEGG's reference pathway by orthology. The organism may not use every step.
Only part of this genome's gene assignments is listed here.
Class: Metabolism > Metabolism of terpenoids and polyketides

[Reactions]
  3-Hydroxy-3-(4-methylpent-3-en-1-yl)glutaryl-CoA => 7-Methyl-3-oxo-6-octenoyl-CoA. 3-Hydroxy-3-(4-methylpent-3-en-1-yl)glutaryl-CoA <=> 7-Methyl-3-oxo-6-octenoyl-CoA + Acetate (R08090, EC 4.1.3.4). Catalysed by hydroxymethylglutaryl-CoA lyase: PDM28_08415.
  (2E)-5-Methylhexa-2,4-dienoyl-CoA => 3-Hydroxy-5-methylhex-4-enoyl-CoA. (2E)-5-Methylhexa-2,4-dienoyl-CoA + H2O <=> 3-Hydroxy-5-methylhex-4-enoyl-CoA (R08093, EC 4.2.1.17). Catalysed by 3-hydroxyacyl-CoA dehydrogenase / enoyl-CoA hydratase / 3-hydroxybutyryl-CoA epimerase: PDM28_13970.
  3-Hydroxy-5-methylhex-4-enoyl-CoA => 5-Methyl-3-oxo-4-hexenoyl-CoA. 3-Hydroxy-5-methylhex-4-enoyl-CoA + NAD+ <=> 5-Methyl-3-oxo-4-hexenoyl-CoA + NADH + H+ (R08094, EC 1.1.1.35). Catalysed by 3-hydroxyacyl-CoA dehydrogenase / enoyl-CoA hydratase / 3-hydroxybutyryl-CoA epimerase: PDM28_13970.
  cis-2-Methyl-5-isopropylhexa-2,5-dienoyl-CoA => 3-Hydroxy-2,6-dimethyl-5-methylene-heptanoyl-CoA. cis-2-Methyl-5-isopropylhexa-2,5-dienoyl-CoA + H2O <=> 3-Hydroxy-2,6-dimethyl-5-methylene-heptanoyl-CoA (R06411, EC 4.2.1.17). Catalysed by 3-hydroxyacyl-CoA dehydrogenase / enoyl-CoA hydratase / 3-hydroxybutyryl-CoA epimerase: PDM28_13970.
  trans-2-Methyl-5-isopropylhexa-2,5-dienoyl-CoA => 3-Hydroxy-2,6-dimethyl-5-methylene-heptanoyl-CoA. trans-2-Methyl-5-isopropylhexa-2,5-dienoyl-CoA + H2O <=> 3-Hydroxy-2,6-dimethyl-5-methylene-heptanoyl-CoA (R06412, EC 4.2.1.17). Catalysed by 3-hydroxyacyl-CoA dehydrogenase / enoyl-CoA hydratase / 3-hydroxybutyryl-CoA epimerase: PDM28_13970.
